Fructose Metabolism (PW451053)

Organism: Escherichia coli (strain K12)
Category: Metabolic
Propagated by homology from PW000913

Description
Fructose metabolism begins with the transport of Beta-D-fructofuranose through a fructose PTS permease, resulting in a Beta-D-fructofuranose 1-phosphate. This compound is phosphorylated by an ATP driven 1-phosphofructokinase resulting in a fructose 1,6-biphosphate. This compound can either react with a fructose bisphosphate aldolase class 1 resulting in D-glyceraldehyde 3-phosphate and a dihydroxyacetone phosphate or through a fructose biphosphate aldolase class 2 resulting in a D-glyceraldehyde 3-phosphate. This compound can then either react in a reversible triosephosphate isomerase resulting in a dihydroxyacetone phosphate or react with a phosphate through a NAD dependent Glyceraldehyde 3-phosphate dehydrogenase resulting in a glyceric acid 1,3-biphosphate. This compound is desphosphorylated by a phosphoglycerate kinase resulting in a 3-phosphoglyceric acid.This compound in turn can either react with a 2,3-bisphosphoglycerate-independent phosphoglycerate mutase or a 2,3-bisphosphoglycerate-independent phosphoglycerate mutase resulting in a 2-phospho-D-glyceric acid. This compound interacts with an enolase resulting in a phosphoenolpyruvic acid and water. Phosphoenolpyruvic acid can react either through a AMP driven phosphoenoylpyruvate synthase or a ADP driven pyruvate kinase protein complex resulting in a pyruvic acid. Pyruvic acid reacts with CoA through a NAD driven pyruvate dehydrogenase complex resulting in a carbon dioxide and a Acetyl-CoA which gets incorporated into the TCA cycle pathway.

Reactions among these elements
1. β-D-fructofuranose 1-phosphate + Adenosine triphosphate => Adenosine diphosphate + Hydrogen Ion + Fructose 1,6-bisphosphate; catalyst: 1-phosphofructokinase (fruK)
2. Fructose 1,6-bisphosphate <=> D-Glyceraldehyde 3-phosphate + Dihydroxyacetone phosphate; catalyst: fructose bisphosphate aldolase (fbaB, fbaA), fructose bisphosphate aldolase class I (fbaB), fructose bisphosphate aldolase class II (fbaA)
3. Dihydroxyacetone phosphate <=> D-Glyceraldehyde 3-phosphate; catalyst: Triosephosphate isomerase, triosephosphate isomerase (tpiA)
4. D-Glyceraldehyde 3-phosphate + NAD + Phosphate => Glyceric acid 1,3-biphosphate + NADH + Hydrogen Ion; catalyst: Glyceraldehyde 3-phosphate dehydrogenase (gapA)
5. Glyceric acid 1,3-biphosphate + Adenosine diphosphate => Adenosine triphosphate + 3-Phosphoglyceric acid; catalyst: phosphoglycerate kinase (pgk)
6. 3-Phosphoglyceric acid => 2-Phospho-D-glyceric acid; catalyst: 2,3-bisphosphoglycerate-independent phosphoglycerate mutase (gpmM), phosphoglycerate mutase (gpmA)
7. 2-Phospho-D-glyceric acid => Phosphoenolpyruvic acid + Water; catalyst: enolase (eno)
8. Phosphoenolpyruvic acid + Adenosine diphosphate + Hydrogen Ion => Adenosine triphosphate + Pyruvic acid; catalyst: pyruvate kinase (pykF, pykA)

Proteins
Glyceraldehyde-3-phosphate dehydrogenase A (gapA, P0A9B2); Phosphoglycerate kinase (pgk, P0A799); 2,3-bisphosphoglycerate-dependent phosphoglycerate mutase (gpmA, P62707); Enolase (eno, P0A6P9); Pyruvate kinase I (pykF, P0AD61); Pyruvate kinase II (pykA, P21599); 1-phosphofructokinase (fruK, P0AEW9); Fructose-bisphosphate aldolase class 1 (fbaB, P0A991); Fructose-bisphosphate aldolase class 2 (fbaA, P0AB71); Triosephosphate isomerase (tpiA, P0A858); 2,3-bisphosphoglycerate-independent phosphoglycerate mutase (gpmM, P37689); Phosphoenolpyruvate synthase (ppsA, P23538); Phosphoenolpyruvate-protein phosphotransferase (ptsI, P08839); Multiphosphoryl transfer protein (fruB, P69811); PTS system fructose-specific EIIBC component (fruA, P20966)

Compounds and other labels in the diagram
2-Phospho-D-glyceric acid; 3-Phosphoglyceric acid; Acetyl-CoA; D-Glyceraldehyde 3-phosphate; Dihydroxyacetone phosphate; Fructose 1,6-bisphosphate; Glyceric acid 1,3-biphosphate; Magnesium; NAD; NADH; Phosphate; Phosphoenolpyruvic acid; Pyruvic acid; Rhamnose; β-D-fructofuranose; β-D-fructofuranose 1-phosphate